Organism: Gopherus agassizii. Proteins placed by automatic annotation (unreviewed entries).

Sub-pathway: UDP-alpha-D-glucuronate from UDP-alpha-D-glucose
Step 1 of 1: UDP-glucose 6-dehydrogenase (EC 1.1.1.22). Genes: ENSGAGG00000011782.1 (A0A452HL06)
  UDP-alpha-D-glucose + 2 NAD(+) + H2O = UDP-alpha-D-glucuronate + 2 NADH + 3 H(+) [RHEA:23596]

Pathway: UDP-alpha-D-glucuronate biosynthesis (nucleotide-sugar biosynthesis) in Gopherus agassizii.
